# Pantothenate and CoA biosynthesis - Malaciobacter halophilus
KEGG pathway ahs00770
Organism: Malaciobacter halophilus (Prokaryotes > Bacteria > Campylobacterota > Malaciobacter)
Projected from a reference pathway through KEGG orthologs, so not all of it need apply to this organism.
Class: Metabolism > Metabolism of cofactors and vitamins

## Pantothenate biosynthesis, valine/L-aspartate => pantothenate (module M00119, complete in this genome)
(1) L-Valine <=> 3-Methyl-2-oxobutanoic acid. L-Valine + 2-Oxoglutarate <=> 3-Methyl-2-oxobutanoic acid + L-Glutamate (R01214, EC 2.6.1.42). Catalysed by branched-chain amino acid aminotransferase: ilvE (AHALO_0160).
(2) 3-Methyl-2-oxobutanoic acid => 2-Dehydropantoate. 5,10-Methylenetetrahydrofolate + 3-Methyl-2-oxobutanoic acid + H2O <=> Tetrahydrofolate + 2-Dehydropantoate (R01226, EC 2.1.2.11). Catalysed by 3-methyl-2-oxobutanoate hydroxymethyltransferase: panB (AHALO_2103).
(3) 2-Dehydropantoate <=> (R)-Pantoate. (R)-Pantoate + NADP+ <=> 2-Dehydropantoate + NADPH + H+ (R02472, EC 1.1.1.169). Catalysed by 2-dehydropantoate 2-reductase: panE (AHALO_0272).
(4) New starting compound: L-Aspartate => beta-Alanine. L-Aspartate <=> beta-Alanine + CO2 (R00489, EC 4.1.1.11). Catalysed by aspartate 1-decarboxylase: panD (AHALO_0512), AHALO_2629.
(5) (R)-Pantoate + beta-Alanine => Pantothenate. ATP + (R)-Pantoate + beta-Alanine <=> AMP + Diphosphate + Pantothenate (R02473, EC 6.3.2.1). Catalysed by pantoate--beta-alanine ligase: panC (AHALO_2416).

## Coenzyme A biosynthesis, pantothenate => CoA (module M00120, complete in this genome)
(1) Pantothenate => D-4'-Phosphopantothenate. ATP + Pantothenate <=> ADP + D-4'-Phosphopantothenate (R03018, EC 2.7.1.33). Catalysed by type III pantothenate kinase: coaX (AHALO_0364).
(2) D-4'-Phosphopantothenate => (R)-4'-Phosphopantothenoyl-L-cysteine. CTP + D-4'-Phosphopantothenate + L-Cysteine <=> CMP + Diphosphate + (R)-4'-Phosphopantothenoyl-L-cysteine (R04231, EC 6.3.2.5). Catalysed by phosphopantothenoylcysteine decarboxylase / phosphopantothenate---cysteine ligase: dfp (AHALO_2535).
(3) (R)-4'-Phosphopantothenoyl-L-cysteine => Pantetheine 4'-phosphate. (R)-4'-Phosphopantothenoyl-L-cysteine <=> Pantetheine 4'-phosphate + CO2 (R03269, EC 4.1.1.36). Catalysed by phosphopantothenoylcysteine decarboxylase / phosphopantothenate---cysteine ligase: dfp.
(4) Pantetheine 4'-phosphate <=> Dephospho-CoA. ATP + Pantetheine 4'-phosphate <=> Diphosphate + Dephospho-CoA (R03035, EC 2.7.7.3). Catalysed by pantetheine-phosphate adenylyltransferase: coaD (AHALO_1635).
(5) Dephospho-CoA => CoA. ATP + Dephospho-CoA <=> ADP + CoA (R00130, EC 2.7.1.24). Catalysed by dephospho-CoA kinase: coaE (AHALO_0138).

## Further reactions
CoA + Apo-[acyl-carrier protein] => Acyl-carrier protein + Adenosine 3',5'-bisphosphate. CoA + Apo-[acyl-carrier protein] <=> Adenosine 3',5'-bisphosphate + Acyl-carrier protein (R01625, EC 2.7.8.7). Catalysed by holo-[acyl-carrier protein] synthase: acpS (AHALO_2414).
Acyl-carrier protein => Pantetheine 4'-phosphate + Apo-[acyl-carrier protein]. Acyl-carrier protein + H2O <=> Pantetheine 4'-phosphate + Apo-[acyl-carrier protein] (R01623, EC 3.1.4.14). Catalysed by acyl carrier protein phosphodiesterase: AHALO_1477.
Pyruvate => (S)-2-Acetolactate. (S)-2-Acetolactate + CO2 <=> 2 Pyruvate (R00226, EC 2.2.1.6). Catalysed by acetolactate synthase I/II/III large subunit: ilvI (AHALO_1437), als (AHALO_2302); acetolactate synthase I/III small subunit: ilvH (AHALO_1436).
(S)-2-Acetolactate => (R)-2,3-Dihydroxy-3-methylbutanoate. (R)-2,3-Dihydroxy-3-methylbutanoate + NADP+ <=> (S)-2-Acetolactate + NADPH + H+ (R04439, EC 1.1.1.86). Catalysed by ketol-acid reductoisomerase: ilvC (AHALO_2391).
(R)-2,3-Dihydroxy-3-methylbutanoate => 3-Methyl-2-oxobutanoic acid. (R)-2,3-Dihydroxy-3-methylbutanoate <=> 3-Methyl-2-oxobutanoic acid + H2O (R04441, EC 4.2.1.9). Catalysed by dihydroxy-acid dehydratase: ilvD (AHALO_2492).
Pantetheine => Pantetheine 4'-phosphate. ATP + Pantetheine <=> ADP + Pantetheine 4'-phosphate (R02971, EC 2.7.1.33). Catalysed by type III pantothenate kinase: coaX.
N-((R)-Pantothenoyl)-L-cysteine => (R)-4'-Phosphopantothenoyl-L-cysteine. ATP + N-((R)-Pantothenoyl)-L-cysteine <=> ADP + (R)-4'-Phosphopantothenoyl-L-cysteine (R04391, EC 2.7.1.33). Catalysed by type III pantothenate kinase: coaX.

## Other genes on the map
AHALO_2465: zinc-dependent hydrolase, peptidase M20 family

## Modules complete in this genome
Valine/isoleucine biosynthesis, pyruvate => valine / 2-oxobutanoate => isoleucine (M00019)
Pantothenate biosynthesis, valine/L-aspartate => pantothenate (M00119)
Coenzyme A biosynthesis, pantothenate => CoA (M00120)
